L-valine biosynthesis in Poritiphilus flavus

Class: Amino-acid biosynthesis. Proteins placed by automatic annotation (unreviewed entries).

Sub-pathway: L-valine from pyruvate
Step 1 of 4: acetolactate synthase (EC 2.2.1.6). Genes: ilvB (GTQ38_13830, A0A6L9EEB7), ilvN (GTQ38_13835, A0A6L9EEJ8)
  2 pyruvate + H(+) = (2S)-2-acetolactate + CO2 [RHEA:25249]
Step 2 of 4: ketol-acid reductoisomerase (NADP(+)) (EC 1.1.1.86); ketol-acid reductoisomerase [NAD(P)(+)] (EC 1.1.1.383). Genes: ilvC (GTQ38_13840, A0A6L9EET7)
  (2R)-2,3-dihydroxy-3-methylbutanoate + NADP(+) = (2S)-2-acetolactate + NADPH + H(+) [RHEA:22068]
  (2R,3R)-2,3-dihydroxy-3-methylpentanoate + NADP(+) = (S)-2-ethyl-2-hydroxy-3-oxobutanoate + NADPH + H(+) [RHEA:13493]
Step 3 of 4: dihydroxy-acid dehydratase (EC 4.2.1.9). Genes: ilvD (GTQ38_13825, A0A6L9EFN2)
  (2R,3R)-2,3-dihydroxy-3-methylpentanoate = (S)-3-methyl-2-oxopentanoate + H2O [RHEA:27694]
  (2R)-2,3-dihydroxy-3-methylbutanoate = 3-methyl-2-oxobutanoate + H2O [RHEA:24809]
Step 4 of 4: branched-chain-amino-acid transaminase (EC 2.6.1.42). Genes: GTQ38_04240 (A0A6L9E910)
  L-leucine + 2-oxoglutarate = 4-methyl-2-oxopentanoate + L-glutamate [RHEA:18321]
  L-valine + 2-oxoglutarate = 3-methyl-2-oxobutanoate + L-glutamate [RHEA:24813]
  L-isoleucine + 2-oxoglutarate = (S)-3-methyl-2-oxopentanoate + L-glutamate [RHEA:24801]
